EMBL GEMs Franconibacter pulveris DSM 19144: Histidine metabolism
Organism: Franconibacter pulveris DSM 19144
10 reactions and 11 genes.
The model file names no subsystems; reactions are grouped by the subsystem or pathway that their identifiers have in BiGG, VMH, KEGG or MetaCyc, so a group may be only a fragment of its pathway.

- ATP + Alpha-D-Ribose 5-phosphate ⇌ AMP + H+ + 5-Phospho-alpha-D-ribose 1-diphosphate in the cytosol. Phosphoribosylpyrophosphate synthetase (EC 2.7.6.1), encoded by WP_024560252.1 or WP_048887085.1.
- ATP + 5-Phospho-alpha-D-ribose 1-diphosphate → Diphosphate + 1-(5-Phosphoribosyl)-ATP in the cytosol. ATP phosphoribosyltransferase (EC 2.4.2.17), encoded by WP_024552613.1.
- H2O + 1-(5-Phosphoribosyl)-ATP → H+ + Diphosphate + 1-(5-Phosphoribosyl)-AMP in the cytosol. Phosphoribosyl-ATP pyrophosphatase (EC 3.6.1.31), encoded by WP_024561410.1.
- H2O + 1-(5-Phosphoribosyl)-AMP → 1-(5-Phosphoribosyl)-5-[(5-phosphoribosylamino)methylideneamino]imidazole-4-carboxamide in the cytosol. Phosphoribosyl-AMP cyclohydrolase (EC 3.5.4.19), encoded by WP_024561410.1.
- 1-(5-Phosphoribosyl)-5-[(5-phosphoribosylamino)methylideneamino]imidazole-4-carboxamide ⇌ 5-[(5-phospho-1-deoxyribulos-1-ylamino)methylideneamino]-1-(5-phosphoribosyl)imidazole-4-carboxamide in the cytosol. 1-(5-phosphoribosyl)-5-[(5-phosphoribosylamino)methylideneamino)imidazole-4-carboxamide isomerase (EC 5.3.1.16), encoded by WP_024561411.1.
- L-Glutamine + 5-[(5-phospho-1-deoxyribulos-1-ylamino)methylideneamino]-1-(5-phosphoribosyl)imidazole-4-carboxamide → 5-Amino-1-(5-Phospho-D-ribosyl)imidazole-4-carboxamide + D-erythro-1-(Imidazol-4-yl)glycerol 3-phosphate + L-Glutamate + H+ in the cytosol. Imidazole-glycerol-3-phosphate synthase (EC 4.1.3.-), encoded by WP_024555803.1 and WP_024561412.1.
- D-erythro-1-(Imidazol-4-yl)glycerol 3-phosphate → H2O + 3-(Imidazol-4-yl)-2-oxopropyl phosphate in the cytosol. Imidazoleglycerol-phosphate dehydratase (EC 4.2.1.19), encoded by WP_024561413.1.
- L-Glutamate + 3-(Imidazol-4-yl)-2-oxopropyl phosphate → 2-Oxoglutarate + L-Histidinol phosphate in the cytosol. Histidinol-phosphate transaminase (EC 2.6.1.9), encoded by WP_028019728.1.
- H2O + L-Histidinol phosphate → L-Histidinol + Phosphate in the cytosol. Histidinol-phosphatase (EC 3.1.3.15), encoded by WP_024560169.1 or WP_024561413.1.
- H2O + L-Histidinol + 2 NAD+ → 3 H+ + L-Histidine + 2 NADH in the cytosol. Histidinol dehydrogenase (EC 1.1.1.23), encoded by WP_024561115.1.